A KEGG organism pathway
Organism: Cellulomonas chengniuliangii (Prokaryotes > Bacteria > Actinomycetota > Cellulomonas)
Genes are placed on KEGG's reference pathway by orthology. The organism may not use every step.

Reactions:
- Dolichyl phosphate D-mannose + [Protein]-L-serine => (Man)1 (Ser/Thr)1. Dolichyl phosphate D-mannose + [Protein]-L-serine <=> Dolichyl phosphate + G13027 (R07620, EC 2.4.1.109). Catalysed by dolichyl-phosphate-mannose-protein mannosyltransferase: NP064_03815.

The pathway described above: Mannose type O-glycan biosynthesis - Cellulomonas chengniuliangii
KEGG pathway cche00515
Class: Metabolism > Glycan biosynthesis and metabolism

Biosynthesis of mammalian O-mannosyl glycans is initiated by the transfer of mannose from mannose-P-Dol to serine or threonine residue, followed by extensions with N-acetylglucosamine (GlcNAc) and galactose (Gal) to generate core M1, M2 and M3 glycans. Core M1 and M2 glycans can then be further attached by fucose residues, sialic acid terminals and sulfatded glucuroinc acid terminals. Core M3 glycan is involved in the synthesis of alpha-dystroglycan, a heavily glycosylated protein found in muscle and brain tissues. Core M3 glycan contains a tandem repeat of ribitol 5-phosphate (Rbo5P) and -alpha3-GlcA-beta3-Xyl- repeating structures. Defects of genes encoding core glycans and modified core M3 glycans are associated with various congenital diseases, such as muscular dystrophies caused by reduced O-mannosylation of alpha-dystroglycan in skeletal muscles.
